Tetrahydrofolate biosynthesis in Phaeocystidibacter marisrubri

Class: Cofactor biosynthesis. Proteins placed by automatic annotation (unreviewed entries).

Sub-pathway: 2-amino-4-hydroxy-6-hydroxymethyl-7,8-dihydropteridine diphosphate from 7,8-dihydroneopterin triphosphate
Step 3 of 4: dihydroneopterin aldolase (EC 4.1.2.25). Genes: folB (F8C82_12390, A0A6L3ZFE0)
  7,8-dihydroneopterin = 6-hydroxymethyl-7,8-dihydropterin + glycolaldehyde [RHEA:10540]

Sub-pathway: 7,8-dihydrofolate from 2-amino-4-hydroxy-6-hydroxymethyl-7,8-dihydropteridine diphosphate and 4-aminobenzoate
Step 1 of 2: dihydropteroate synthase (EC 2.5.1.15). Genes: folP (F8C82_06970, A0A6L3ZJY4)
  (7,8-dihydropterin-6-yl)methyl diphosphate + 4-aminobenzoate = 7,8-dihydropteroate + diphosphate [RHEA:19949]

Sub-pathway: 5,6,7,8-tetrahydrofolate from 7,8-dihydrofolate
Step 1 of 1: dihydrofolate reductase (EC 1.5.1.3). Genes: F8C82_10210 (A0A6L3ZDZ2)
  (6S)-5,6,7,8-tetrahydrofolate + NADP(+) = 7,8-dihydrofolate + NADPH + H(+) [RHEA:15009]

Not placed at a step:
Other members. Genes: folK (F8C82_10130, A0A6L3ZED7)
